Organism: Nocardioides scoriae. Proteins placed by automatic annotation (unreviewed entries).

Member: purine-nucleoside phosphorylase (EC 2.4.2.1). Genes: SAMN04488570_1752 (A0A1H1RQR4)
  a purine D-ribonucleoside + phosphate = a purine nucleobase + alpha-D-ribose 1-phosphate [RHEA:19805]
Member: purine-nucleoside phosphorylase (EC 2.4.2.1). Genes: SAMN04488570_3693 (A0A1H1Y304)
  a purine 2'-deoxy-D-ribonucleoside + phosphate = a purine nucleobase + 2-deoxy-alpha-D-ribose 1-phosphate [RHEA:36431]

Pathway: purine nucleoside salvage (purine metabolism) in Nocardioides scoriae.
